Pathway: Exopolysaccharide biosynthesis - Flavobacterium panici
KEGG pathway fpb00543
Organism: Flavobacterium panici (Prokaryotes > Bacteria > Bacteroidota > Flavobacterium)
Genes are placed on KEGG's reference pathway by orthology. The organism may not use every step.
Class: Metabolism > Glycan biosynthesis and metabolism

[Genes]
* NLJ00_22275: putative colanic acid biosynthesis acetyltransferase [K03818; EC 2.3.1.-]
* NLJ00_01815: MBOAT family protein [K19294]
* NLJ00_01530: MBOAT family protein [K19294]
* NLJ00_22750: serine acetyltransferase [K00640; EC 2.3.1.30]
* NLJ00_13380: serine acetyltransferase [K00640; EC 2.3.1.30]
